One subsystem of Oribacterium_sp._NK2B42_[OrispNK2B42_FD]-draft (thh32/MiMiC2), a genome-scale metabolic model of Oribacterium sp. NK2B42: 3 reactions and 1 gene.

- ATP + D-Fructose -> H+ + ADP + D-fructose-6-phosphate in the cytosol. ATP:D-fructose 6-phosphotransferase (EC 2.7.1.4), encoded by scaffold00009_19874_20722.
- ATP + D-Fructose -> H+ + ADP + 6-O-phosphonato-beta-D-fructofuranose in the cytosol. ATP:D-fructose 6-phosphotransferase (EC 2.7.1.4), encoded by scaffold00009_19874_20722.
- ATP + FRUCTOSE -> H+ + ADP + 6-O-phosphonato-beta-D-fructofuranose in the cytosol. ATP:D-fructose 6-phosphotransferase (EC 2.7.1.4), encoded by scaffold00009_19874_20722.

Subsystem: sucrose degradation I (sucrose phosphotransferase)